A KEGG organism pathway
Organism: Vogesella sp. XCS3 (Prokaryotes > Bacteria > Betaproteobacteria > Vogesella)
Projected from a reference pathway through KEGG orthologs, so not all of it need apply to this organism.
Only part of this genome's gene assignments is listed here.

Reactions
- 3-Oxopropanoate => Acetyl-CoA. 3-Oxopropanoate + CoA + NAD+ <=> Acetyl-CoA + CO2 + NADH + H+ (R00705, EC 1.2.1.18, 1.2.1.27). Catalysed by malonate-semialdehyde dehydrogenase (acetylating) / methylmalonate-semialdehyde dehydrogenase: LCH97_10575.
- 3-Oxopropanoate => Acetyl-CoA. 3-Oxopropanoate + CoA + NADP+ <=> Acetyl-CoA + CO2 + NADPH + H+ (R00706, EC 1.2.1.18). Catalysed by malonate-semialdehyde dehydrogenase (acetylating) / methylmalonate-semialdehyde dehydrogenase: LCH97_10575.
- Glycerone phosphate => D-Glyceraldehyde 3-phosphate. D-Glyceraldehyde 3-phosphate <=> Glycerone phosphate (R01015, EC 5.3.1.1). Catalysed by triosephosphate isomerase (TIM): tpiA (LCH97_15425).

This pathway is Inositol phosphate metabolism - Vogesella sp. XCS3.
KEGG pathway vox00562
Class: Metabolism > Carbohydrate metabolism
